A KEGG organism pathway
Organism: Marichromatium purpuratum (Prokaryotes > Bacteria > other Gammaproteobacteria > Marichromatium)
The steps and any description are KEGG's general ones. This genome's genes are matched to them by orthology.
Only part of this genome's gene assignments is listed here.

Reactions:
  3-Hydroxy-3-(4-methylpent-3-en-1-yl)glutaryl-CoA => 7-Methyl-3-oxo-6-octenoyl-CoA. 3-Hydroxy-3-(4-methylpent-3-en-1-yl)glutaryl-CoA <=> 7-Methyl-3-oxo-6-octenoyl-CoA + Acetate (R08090, EC 4.1.3.4). Catalysed by hydroxymethylglutaryl-CoA lyase: MARPU_10075.

This pathway is Pinene, camphor and geraniol degradation - Marichromatium purpuratum.
KEGG pathway mpur00907
Class: Metabolism > Metabolism of terpenoids and polyketides
